Photosynthesis > photorespiration > glycine decarboxylase complex
Lotus japonicus, MapMan bin assignment (PLAZA 5.0)

Identifier: 1.3.4
Parent bin: Photosynthesis > photorespiration
Child terms with annotated genes: Photosynthesis > photorespiration > glycine decarboxylase complex > glycine dehydrogenase component P-protein (1); Photosynthesis > photorespiration > glycine decarboxylase complex > aminomethyltransferase component T-protein (1); Photosynthesis > photorespiration > glycine decarboxylase complex > dihydrolipoyl dehydrogenase component L-protein (1); Photosynthesis > photorespiration > glycine decarboxylase complex > lipoamide-containing component H-protein (2)

Photosynthesis > photorespiration > glycine decarboxylase complex > glycine dehydrogenase component P-protein (1):
- Lj5g0020573

Photosynthesis > photorespiration > glycine decarboxylase complex > aminomethyltransferase component T-protein (1):
Lj6g0010262

Photosynthesis > photorespiration > glycine decarboxylase complex > dihydrolipoyl dehydrogenase component L-protein (1):
- Lj4g0020015

Photosynthesis > photorespiration > glycine decarboxylase complex > lipoamide-containing component H-protein (2):
Lj2g0010336 Lj4g0023080
